# Nucleotide excision repair - Nonlabens dokdonensis
KEGG pathway ndo03420
Organism: Nonlabens dokdonensis (Prokaryotes > Bacteria > Bacteroidota > Nonlabens)
Derived from the reference map by orthology, which does not show that the pathway is active here.
Class: Genetic Information Processing > Replication and repair

[Genes]
* DDD_0914: transcription-repair coupling factor [K03723; EC 5.6.2.4]
* uvrA2 (DDD_3489): excinuclease ABC subunit A [K03701]
* uvrA1 (DDD_0283): excinuclease ATPase subunit A [K03701]
* DDD_3345: UvrABC system protein B [K03702]
* uvrC (DDD_0902): excinuclease ABC, C subunit [K03703]
* DDD_0263: DNA helicase [K03657; EC 5.6.2.4]
* polA (DDD_1733): DNA polymerase I [K02335; EC 2.7.7.7]
* DDD_3608: DNA ligase [K01972; EC 6.5.1.2]
